3,4-dihydroxybenzoate biosynthesis in Bradyrhizobium australiense

Class: Aromatic compound metabolism. Proteins placed by automatic annotation (unreviewed entries).

Sub-pathway: 3,4-dihydroxybenzoate from 3-dehydroquinate
Step 2 of 2: 3-dehydroshikimate dehydratase (EC 4.2.1.118). Genes: HCN58_09070 (A0A7Y4LV70)
  3-dehydroshikimate = 3,4-dihydroxybenzoate + H2O [RHEA:24848]
